Butanoate metabolism - Campylobacter showae
KEGG pathway csho00650
Organism: Campylobacter showae (Prokaryotes > Bacteria > Campylobacterota > Campylobacter)
Derived from the reference map by orthology, which does not show that the pathway is active here.
Class: Metabolism > Carbohydrate metabolism

[Reactions]
- Succinate <=> Fumarate. Quinone + Succinate <=> Hydroquinone + Fumarate (R02164, EC 1.3.5.1). Catalysed by succinate dehydrogenase flavoprotein subunit: frdA (CSHOW_1472); succinate dehydrogenase iron-sulfur subunit: frdB (CSHOW_1471); succinate dehydrogenase subunit C: frdC (CSHOW_1473).
- Pyruvate => (S)-2-Acetolactate. (S)-2-Acetolactate + CO2 <=> 2 Pyruvate (R00226, EC 2.2.1.6). Catalysed by acetolactate synthase I/II/III large subunit: ilvI (CSHOW_1001); acetolactate synthase I/III small subunit: ilvH (CSHOW_1002).
- Pyruvate => Acetyl-CoA. 2 Reduced ferredoxin + Acetyl-CoA + CO2 + 2 H+ <=> 2 Oxidized ferredoxin + Pyruvate + CoA (R01196, EC 1.2.7.1, 1.2.7.11). Catalysed by 2-oxoglutarate/2-oxoacid ferredoxin oxidoreductase subunit alpha: oorA (CSHOW_0945); 2-oxoglutarate/2-oxoacid ferredoxin oxidoreductase subunit beta: oorB (CSHOW_0946); pyruvate-ferredoxin/flavodoxin oxidoreductase: por (CSHOW_1721).

[Compounds on the reference map, across all species]
Pyruvate; Acetyl-CoA; L-Glutamate; 2-Oxoglutarate; Succinate; Succinyl-CoA; Fumarate; Methanol; Butanoyl-CoA; Acetoacetate; Acetone; Succinate semialdehyde; Butanoic acid; Acetoacetyl-CoA; 4-Aminobutanoate; (S)-3-Hydroxy-3-methylglutaryl-CoA; (R)-Malate; Diacetyl; (R)-Acetoin; Crotonoyl-CoA; 4-Hydroxybutanoic acid; (R)-3-Hydroxybutanoate; (S)-3-Hydroxybutanoyl-CoA; Maleic acid; Butanal; (S)-Acetoin; Propan-2-ol; Vinylacetyl-CoA; Glutaconyl-1-CoA; Butanoylphosphate; 2-Hydroxyglutarate; (R,R)-Butane-2,3-diol; (S,S)-Butane-2,3-diol; 2-Hydroxyglutaryl-CoA; (R)-3-Hydroxybutanoyl-CoA; (R)-3-((R)-3-Hydroxybutanoyloxy)butanoate; (S)-2-Acetolactate; 1-Butanol; Poly-beta-hydroxybutyrate; 3-Butynoate; 3-Butyn-1-al; 3-Butyn-1-ol; 4-Hydroxybutyryl-CoA; Methyl acetate; meso-2,3-Butanediol; Propane; Butane

[Related pathways]
- Glycolysis / Gluconeogenesis; Citrate cycle (TCA cycle); Alanine, aspartate and glutamate metabolism; Arginine and proline metabolism; Pyruvate metabolism; Vitamin B6 metabolism
